Multi-process regulation > 14-3-3 regulatory system > 14-3-3 phosphoprotein-binding protein (GRF)
Lotus japonicus, MapMan bin assignment (MapMan store resource 543)

Identifier: 27.4.1
Parent bin: Multi-process regulation > 14-3-3 regulatory system

Genes assigned to this bin (11):
- lotjagi1g1v0542300
- lotjagi1g1v0551800
- lotjagi4g1v0087800
- lotjagi1g1v0142400
- lotjagi4g1v0377600
- lotjagi3g1v0450800
- lotjagi1g1v0348500
- lotjagi2g1v0295600
- lotjagi1g1v0542400
- lotjagi3g1v0158300
- lotjagi1g1v0339500
